Glycolysis / Gluconeogenesis in unclassified Phascolarctobacterium (metagenomic species pangenome msp_0889)
Subsystem of Gut microbiome atlas model msp_0889, a genome-scale metabolic model of unclassified Phascolarctobacterium (metagenomic species pangenome msp_0889). It holds 15 reactions.
The model file names no subsystems; reactions are grouped by the subsystem or pathway that their identifiers have in BiGG, VMH, KEGG or MetaCyc, so a group may be only a fragment of its pathway.

1. 2-Phospho-D-glycerate hydro-lyase, EC 4.2.1.11
   2-Phospho-D-glycerate <-> H2O + Phosphoenolpyruvate  (cytosol)

2. ATP:pyruvate O2-phosphotransferase, EC 2.7.1.40
   ADP + Phosphoenolpyruvate -> ATP + Pyruvate  (cytosol)

3. pyruvate:thiamin diphosphate acetaldehydetransferase, EC 1.2.4.1, 2.2.1.6, 4.1.1.1
   Pyruvate + TPP + H+ -> CO2 + 2-Hydroxyethyl-ThPP  (cytosol)

4. (S)-Lactate:NAD+ oxidoreductase, EC 1.1.1.27
   NADH + Pyruvate + H+ -> NAD + L-Lactate  (cytosol)

5. pyruvate:ferredoxin 2-oxidoreductase (CoA-acetylating), EC 1.2.7.1
   CoA + Pyruvate + 2 Oxidizedferredoxin -> CO2 + Acetyl-CoA + 2 H+ + 2 Reducedferredoxin  (cytosol)

6. Ethanol:NADP+ oxidoreductase, EC 1.1.1.2, 1.1.1.71
   NADP + Ethanol <-> NADPH + H+ + Acetaldehyde  (cytosol)

7. Acetaldehyde:NAD+ oxidoreductase, EC 1.2.1.3, 1.2.1.5
   H2O + NAD + Acetaldehyde -> NADH + Acetate + 2 H+  (cytosol)

8. Acetate:CoA ligase (AMP-forming), EC 6.2.1.1
   ATP + CoA + Acetate + H+ -> PPi + AMP + Acetyl-CoA  (cytosol)

9. alpha-D-Glucose 1-phosphate 1,6-phosphomutase, EC 5.4.2.2, 5.4.2.5
   Glucose-1-phosphate <-> D-glucose-6-phosphate  (cytosol)

10. alpha-D-Glucose 6-phosphate ketol-isomerase, EC 5.1.3.15, 5.3.1.9
   D-glucose-6-phosphate <-> beta-D-Glucose 6-phosphate  (cytosol)

11. beta-D-Glucose 6-phosphate ketol-isomerase, EC 5.3.1.9
   beta-D-Glucose 6-phosphate <-> D-fructose-6-phosphate  (cytosol)

12. D-Glyceraldehyde-3-phosphate ketol-isomerase, EC 5.3.1.1
   Glyceraldehyde3-phosphate <-> Glycerone-phosphate  (cytosol)

13. D-Glyceraldehyde-3-phosphate:NAD+ oxidoreductase(phosphorylating), EC 1.2.1.12, 1.2.1.13, 1.2.1.59
   NAD + Phosphate + Glyceraldehyde3-phosphate <-> NADH + 1,3-Bisphospho-D-glycerate  (cytosol)

14. 2-Phospho-D-glycerate 2,3-phosphomutase, EC 5.4.2.1, 5.4.2.4
   2-Phospho-D-glycerate <-> 3-Phosphoglycerate  (cytosol)

15. ATP:D-glucose 6-phosphotransferase, EC 2.7.1.1, 2.7.1.2
   ATP + beta-D-Glucose -> ADP + beta-D-Glucose 6-phosphate  (cytosol)